A KEGG organism pathway
Organism: Glutamicibacter nicotianae (Prokaryotes > Bacteria > Actinomycetota > Glutamicibacter)
Projected from a reference pathway through KEGG orthologs, so not all of it need apply to this organism.

[Genes]
  secY (QQS42_11735): preprotein translocase subunit SecY [K03076]
  secE (QQS42_11925): preprotein translocase subunit SecE [K03073]
  secG (QQS42_09840): preprotein translocase subunit SecG [K03075]
  secD (QQS42_08775): protein translocase subunit SecD [K03072]
  secF (QQS42_08770): protein translocase subunit SecF [K03074]
  yajC (QQS42_08780): preprotein translocase subunit YajC [K03210]
  yidC (QQS42_17345): membrane protein insertase YidC [K03217]
  secA (QQS42_10785): preprotein translocase subunit SecA [K03070; EC 7.4.2.8]
  ffh (QQS42_07585): signal recognition particle protein [K03106; EC 3.6.5.4]
  ftsY (QQS42_07480): signal recognition particle-docking protein FtsY [K03110]
  tatA (QQS42_08280): Sec-independent protein translocase subunit TatA [K03116]
  QQS42_11115: sec-independent translocase [K03117]
  QQS42_01580: Sec-independent protein translocase TatB [K03117]
  tatC (QQS42_08285): twin-arginine translocase subunit TatC [K03118]
  lepB (QQS42_07685): signal peptidase I [K03100; EC 3.4.21.89]
  lepB (QQS42_07700): signal peptidase I [K03100; EC 3.4.21.89]
  lspA (QQS42_10635): signal peptidase II [K03101; EC 3.4.23.36]

This pathway is Protein export - Glutamicibacter nicotianae.
KEGG pathway gnc03060
Class: Genetic Information Processing > Folding, sorting and degradation
